Organism: Musa acuminata
Source: MapMan bin assignment (PLAZA 5.0)

Genes assigned to this bin (38):
Ma02_g07210, Ma07_g27610, Ma10_g24920, Ma03_g22120, Ma04_g30320, Ma09_g14500, Ma03_g00920, Ma06_g36000, Ma09_g25050, Ma06_g03900, Ma06_g25610, Ma10_g28520, Ma06_g18380, Ma10_g31250, Ma06_g09380, Ma03_g05970, Ma09_g30610, Ma10_g19270, Ma07_g12680, Ma00_g01550, Ma06_g11730, Ma07_g05520, Ma01_g16000, Ma07_g21470, Ma07_g08250,
Ma05_g25350, Ma04_g07080, Ma02_g24180, Ma09_g11720, Ma10_g05950, Ma04_g26880, Ma05_g20150, Ma09_g28820, Ma03_g12790, Ma01_g00480, Ma10_g30180, Ma07_g20430, Ma03_g06670

MapMan bin: Cell cycle organisation > cell cycle control > cyclin-dependent regulation > cyclin activities > cyclin (CYCD)
Identifier: 13.1.1.1.4
Parent bin: Cell cycle organisation > cell cycle control > cyclin-dependent regulation > cyclin activities
